Organism: Salipiger abyssi. Proteins placed by automatic annotation (unreviewed entries).

Sub-pathway: L-valine from pyruvate
Step 1 of 4: acetolactate synthase (EC 2.2.1.6). Genes: Ga0080574_TMP4600 (A0A1P8UZV1), Ga0080574_TMP4602 (A0A1P8V014)
  2 pyruvate + H(+) = (2S)-2-acetolactate + CO2 [RHEA:25249]
Step 2 of 4: ketol-acid reductoisomerase (NADP(+)) (EC 1.1.1.86); ketol-acid reductoisomerase [NAD(P)(+)] (EC 1.1.1.383). Genes: ilvC (Ga0080574_TMP1282, A0A1P8UQD5)
  (2R)-2,3-dihydroxy-3-methylbutanoate + NADP(+) = (2S)-2-acetolactate + NADPH + H(+) [RHEA:22068]
  (2R,3R)-2,3-dihydroxy-3-methylpentanoate + NADP(+) = (S)-2-ethyl-2-hydroxy-3-oxobutanoate + NADPH + H(+) [RHEA:13493]
Step 3 of 4: dihydroxy-acid dehydratase (EC 4.2.1.9). Genes: ilvD (Ga0080574_TMP2637, A0A1P8UU93)
  (2R,3R)-2,3-dihydroxy-3-methylpentanoate = (S)-3-methyl-2-oxopentanoate + H2O [RHEA:27694]
  (2R)-2,3-dihydroxy-3-methylbutanoate = 3-methyl-2-oxobutanoate + H2O [RHEA:24809]
Step 4 of 4: branched-chain-amino-acid transaminase (EC 2.6.1.42). Genes: ilvE (Ga0080574_TMP3117, A0A1P8UVM6)
  L-leucine + 2-oxoglutarate = 4-methyl-2-oxopentanoate + L-glutamate [RHEA:18321]
  L-valine + 2-oxoglutarate = 3-methyl-2-oxobutanoate + L-glutamate [RHEA:24813]
  L-isoleucine + 2-oxoglutarate = (S)-3-methyl-2-oxopentanoate + L-glutamate [RHEA:24801]

Pathway: L-valine biosynthesis (amino-acid biosynthesis) in Salipiger abyssi.
